Purine metabolism - Mesoflavibacter sp. HG96
KEGG pathway mesq00230
Organism: Mesoflavibacter sp. HG96 (Prokaryotes > Bacteria > Bacteroidota > Mesoflavibacter)
Genes are placed on KEGG's reference pathway by orthology. The organism may not use every step.
Only part of this genome's gene assignments is listed here.
Class: Metabolism > Nucleotide metabolism

[De novo purine biosynthesis, PRPP + glutamine => IMP (module M00048, complete in this genome)]
1. 5-Phospho-alpha-D-ribose 1-diphosphate + L-Glutamine => 5-Phosphoribosylamine. 5-Phosphoribosylamine + Diphosphate + L-Glutamate <=> L-Glutamine + 5-Phospho-alpha-D-ribose 1-diphosphate + H2O (R01072, EC 2.4.2.14). Catalysed by amidophosphoribosyltransferase: C7H62_1178.
2. 5-Phosphoribosylamine => 5'-Phosphoribosylglycinamide. ATP + 5-Phosphoribosylamine + Glycine <=> ADP + Orthophosphate + 5'-Phosphoribosylglycinamide (R04144, EC 6.3.4.13). Catalysed by phosphoribosylamine---glycine ligase: C7H62_1044.
3. 5'-Phosphoribosylglycinamide => 5'-Phosphoribosyl-N-formylglycinamide. 10-Formyltetrahydrofolate + 5'-Phosphoribosylglycinamide <=> Tetrahydrofolate + 5'-Phosphoribosyl-N-formylglycinamide (R04325, EC 2.1.2.2). Catalysed by phosphoribosylglycinamide formyltransferase 1: C7H62_1181.
4. 5'-Phosphoribosyl-N-formylglycinamide => 2-(Formamido)-N1-(5'-phosphoribosyl)acetamidine. ATP + 5'-Phosphoribosyl-N-formylglycinamide + L-Glutamine + H2O <=> ADP + Orthophosphate + 2-(Formamido)-N1-(5'-phosphoribosyl)acetamidine + L-Glutamate (R04463, EC 6.3.5.3). Catalysed by phosphoribosylformylglycinamidine synthase: C7H62_0121.
5. 2-(Formamido)-N1-(5'-phosphoribosyl)acetamidine => Aminoimidazole ribotide. ATP + 2-(Formamido)-N1-(5'-phosphoribosyl)acetamidine <=> ADP + Orthophosphate + Aminoimidazole ribotide (R04208, EC 6.3.3.1). Catalysed by phosphoribosylformylglycinamidine cyclo-ligase: C7H62_1775.
6. Aminoimidazole ribotide => 5-Carboxyamino-1-(5-phospho-D-ribosyl)imidazole. ATP + Aminoimidazole ribotide + HCO3- <=> ADP + Orthophosphate + 5-Carboxyamino-1-(5-phospho-D-ribosyl)imidazole (R07404, EC 6.3.4.18). Catalysed by 5-(carboxyamino)imidazole ribonucleotide synthase: C7H62_1644.
7. 5-Carboxyamino-1-(5-phospho-D-ribosyl)imidazole <=> 1-(5-Phospho-D-ribosyl)-5-amino-4-imidazolecarboxylate (R07405, EC 5.4.99.18). Catalysed by 5-(carboxyamino)imidazole ribonucleotide mutase: C7H62_1643.
8. 1-(5-Phospho-D-ribosyl)-5-amino-4-imidazolecarboxylate <=> 1-(5'-Phosphoribosyl)-5-amino-4-(N-succinocarboxamide)-imidazole. ATP + 1-(5-Phospho-D-ribosyl)-5-amino-4-imidazolecarboxylate + L-Aspartate <=> ADP + Orthophosphate + 1-(5'-Phosphoribosyl)-5-amino-4-(N-succinocarboxamide)-imidazole (R04591, EC 6.3.2.6). Catalysed by phosphoribosylaminoimidazole-succinocarboxamide synthase: C7H62_2209.
9. 1-(5'-Phosphoribosyl)-5-amino-4-(N-succinocarboxamide)-imidazole <=> 1-(5'-Phosphoribosyl)-5-amino-4-imidazolecarboxamide. 1-(5'-Phosphoribosyl)-5-amino-4-(N-succinocarboxamide)-imidazole <=> Fumarate + 1-(5'-Phosphoribosyl)-5-amino-4-imidazolecarboxamide (R04559, EC 4.3.2.2). Catalysed by adenylosuccinate lyase: C7H62_0072.
10. 1-(5'-Phosphoribosyl)-5-amino-4-imidazolecarboxamide => 1-(5'-Phosphoribosyl)-5-formamido-4-imidazolecarboxamide. 10-Formyltetrahydrofolate + 1-(5'-Phosphoribosyl)-5-amino-4-imidazolecarboxamide <=> Tetrahydrofolate + 1-(5'-Phosphoribosyl)-5-formamido-4-imidazolecarboxamide (R04560, EC 2.1.2.3). Catalysed by phosphoribosylaminoimidazolecarboxamide formyltransferase / IMP cyclohydrolase: C7H62_1526.
11. 1-(5'-Phosphoribosyl)-5-formamido-4-imidazolecarboxamide <=> IMP. IMP + H2O <=> 1-(5'-Phosphoribosyl)-5-formamido-4-imidazolecarboxamide (R01127, EC 3.5.4.10). Catalysed by phosphoribosylaminoimidazolecarboxamide formyltransferase / IMP cyclohydrolase: C7H62_1526.

[Guanine ribonucleotide biosynthesis, IMP => GDP,GTP (module M00050, complete in this genome)]
1. IMP => Xanthosine 5'-phosphate. IMP + NAD+ + H2O <=> Xanthosine 5'-phosphate + NADH + H+ (R01130, EC 1.1.1.205). Catalysed by IMP dehydrogenase: C7H62_1993.
2. Xanthosine 5'-phosphate => GMP. ATP + Xanthosine 5'-phosphate + Ammonia <=> AMP + Diphosphate + GMP (R01230, EC 6.3.5.2). Catalysed by GMP synthase (glutamine-hydrolysing): C7H62_1907. Alternatively: ATP + Xanthosine 5'-phosphate + L-Glutamine + H2O <=> AMP + Diphosphate + GMP + L-Glutamate (R01231, EC 6.3.5.2). Catalysed by GMP synthase (glutamine-hydrolysing): C7H62_1907.
3. GMP <=> GDP. ATP + GMP <=> ADP + GDP (R00332, EC 2.7.4.8). Catalysed by guanylate kinase: C7H62_1244.
4. GDP <=> GTP. ATP + GDP <=> ADP + GTP (R00330, EC 2.7.4.6). Catalysed by nucleoside-diphosphate kinase: C7H62_0232.

[Adenine ribonucleotide biosynthesis, IMP => ADP,ATP (module M00049, complete in this genome)]
1. IMP => N6-(1,2-Dicarboxyethyl)-AMP. GTP + IMP + L-Aspartate <=> GDP + Orthophosphate + N6-(1,2-Dicarboxyethyl)-AMP (R01135, EC 6.3.4.4). Catalysed by adenylosuccinate synthase: C7H62_1870.
2. N6-(1,2-Dicarboxyethyl)-AMP => AMP. N6-(1,2-Dicarboxyethyl)-AMP <=> Fumarate + AMP (R01083, EC 4.3.2.2). Catalysed by adenylosuccinate lyase: C7H62_0072.
3. AMP <=> ADP. ATP + AMP <=> 2 ADP (R00127, EC 2.7.4.3). Catalysed by adenylate kinase: C7H62_1645.
4. ADP <=> ATP. ATP + NDP <=> ADP + Nucleoside triphosphate (R00331, EC 2.7.4.6). Catalysed by nucleoside-diphosphate kinase: C7H62_0232.

[Deoxyribonucleotide biosynthesis, ADP/GDP/CDP/UDP => dATP/dGTP/dCTP/dUTP (module M00053, complete in this genome)]
1. ADP => dADP. dADP + Thioredoxin disulfide + H2O <=> Thioredoxin + ADP (R02017, EC 1.17.4.1). Catalysed by ribonucleoside-diphosphate reductase alpha chain: C7H62_2250; ribonucleoside-diphosphate reductase beta chain: C7H62_2249.
2. dADP <=> dATP. ATP + dADP <=> ADP + dATP (R01137, EC 2.7.4.6). Catalysed by nucleoside-diphosphate kinase: C7H62_0232.
3. New starting compound: GDP => dGDP. dGDP + Thioredoxin disulfide + H2O <=> GDP + Thioredoxin (R02019, EC 1.17.4.1). Catalysed by ribonucleoside-diphosphate reductase alpha chain: C7H62_2250; ribonucleoside-diphosphate reductase beta chain: C7H62_2249.
4. dGDP <=> dGTP. ATP + dGDP <=> ADP + dGTP (R01857, EC 2.7.4.6). Catalysed by nucleoside-diphosphate kinase: C7H62_0232.
5. New starting compound: CDP => dCDP. dCDP + Thioredoxin disulfide + H2O <=> Thioredoxin + CDP (R02024, EC 1.17.4.1). Catalysed by ribonucleoside-diphosphate reductase alpha chain: C7H62_2250; ribonucleoside-diphosphate reductase beta chain: C7H62_2249.
6. dCDP => dCTP. ATP + dCDP <=> ADP + dCTP (R02326, EC 2.7.4.6). Catalysed by nucleoside-diphosphate kinase: C7H62_0232.
7. New starting compound: UDP => dUDP. dUDP + Thioredoxin disulfide + H2O <=> Thioredoxin + UDP (R02018, EC 1.17.4.1). Catalysed by ribonucleoside-diphosphate reductase alpha chain: C7H62_2250; ribonucleoside-diphosphate reductase beta chain: C7H62_2249.
8. dUDP => dUTP. ATP + dUDP <=> ADP + dUTP (R02331, EC 2.7.4.6). Catalysed by nucleoside-diphosphate kinase: C7H62_0232.

[Guanine ribonucleotide degradation, GMP => Urate (module M00959, partly present)]
1. GMP => Guanosine. GMP + H2O <=> Guanosine + Orthophosphate (R01227, EC 3.1.3.5). Catalysed by 5'-nucleotidase: C7H62_2719; 5'/3'-nucleotidase: C7H62_0697.
2. Guanosine <=> Guanine. Guanosine + Orthophosphate <=> Guanine + alpha-D-Ribose 1-phosphate (R02147, EC 2.4.2.1). Catalysed by purine-nucleoside phosphorylase: C7H62_0717; purine-nucleoside phosphorylase: C7H62_2688.
3. Guanine => Xanthine. Reaction R01676.
4. Xanthine => Urate. Reaction R02103 or R02107.

[Further reactions]
- IMP => Inosine. IMP + H2O <=> Inosine + Orthophosphate (R01126, EC 3.1.3.5). Catalysed by 5'-nucleotidase: C7H62_2719; 5'/3'-nucleotidase: C7H62_0697.
- AMP => Adenosine. AMP + H2O <=> Adenosine + Orthophosphate (R00183, EC 3.1.3.5). Catalysed by 5'-nucleotidase: C7H62_2719; 5'/3'-nucleotidase: C7H62_0697.
- Inosine <=> Hypoxanthine. Inosine + Orthophosphate <=> Hypoxanthine + alpha-D-Ribose 1-phosphate (R01863, EC 2.4.2.1). Catalysed by purine-nucleoside phosphorylase: C7H62_0717; purine-nucleoside phosphorylase: C7H62_2688.
- D-Ribose 5-phosphate => 5-Phospho-alpha-D-ribose 1-diphosphate. ATP + D-Ribose 5-phosphate <=> AMP + 5-Phospho-alpha-D-ribose 1-diphosphate (R01049, EC 2.7.6.1). Catalysed by ribose-phosphate pyrophosphokinase: C7H62_1348.
- Adenine => Hypoxanthine. Adenine + H2O <=> Hypoxanthine + Ammonia (R01244, EC 3.5.4.2). Catalysed by adenine deaminase: C7H62_2637.
- Adenine <=> Deoxyadenosine. Deoxyadenosine + Orthophosphate <=> Adenine + 2-Deoxy-D-ribose 1-phosphate (R02557, EC 2.4.2.1). Catalysed by purine-nucleoside phosphorylase: C7H62_0717; purine-nucleoside phosphorylase: C7H62_2688.
- Deoxyadenosine => dAMP. ATP + Deoxyadenosine <=> ADP + dAMP (R02089, EC 2.7.1.76). Catalysed by deoxyadenosine/deoxycytidine kinase: C7H62_1517.
- dAMP <=> dADP. ATP + dAMP <=> ADP + dADP (R01547, EC 2.7.4.3). Catalysed by adenylate kinase: C7H62_1645.
- dAMP <=> Deoxyadenosine. dAMP + H2O <=> Deoxyadenosine + Orthophosphate (R02088, EC 3.1.3.5). Catalysed by 5'-nucleotidase: C7H62_2719; 5'/3'-nucleotidase: C7H62_0697.
- Deoxyinosine <=> Hypoxanthine. Deoxyinosine + Orthophosphate <=> Hypoxanthine + 2-Deoxy-D-ribose 1-phosphate (R02748, EC 2.4.2.1). Catalysed by purine-nucleoside phosphorylase: C7H62_0717; purine-nucleoside phosphorylase: C7H62_2688.
- Adenosine <=> Adenine. Adenosine + Orthophosphate <=> Adenine + alpha-D-Ribose 1-phosphate (R01561, EC 2.4.2.1). Catalysed by purine-nucleoside phosphorylase: C7H62_0717; purine-nucleoside phosphorylase: C7H62_2688.
- Xanthosine 5'-phosphate => Xanthosine. Xanthosine 5'-phosphate + H2O <=> Xanthosine + Orthophosphate (R02719, EC 3.1.3.5). Catalysed by 5'-nucleotidase: C7H62_2719; 5'/3'-nucleotidase: C7H62_0697.
- Xanthosine <=> Xanthine. Xanthosine + Orthophosphate <=> Xanthine + alpha-D-Ribose 1-phosphate (R02297, EC 2.4.2.1). Catalysed by purine-nucleoside phosphorylase: C7H62_0717; purine-nucleoside phosphorylase: C7H62_2688.
- ATP => 3',5'-Cyclic AMP. ATP <=> 3',5'-Cyclic AMP + Diphosphate (R00089, EC 4.6.1.1). Catalysed by adenylate cyclase: C7H62_2026.
- GMP => IMP. IMP + Ammonia + NADP+ <=> GMP + NADPH + H+ (R01134, EC 1.7.1.7). Catalysed by GMP reductase: C7H62_2398.
- dGTP => dGMP. dGTP + H2O <=> dGMP + Diphosphate (R01855, EC 3.6.1.-). Catalysed by XTP/dITP diphosphohydrolase: C7H62_0062.
- dGMP <=> Deoxyguanosine. dGMP + H2O <=> Deoxyguanosine + Orthophosphate (R01968, EC 3.1.3.5). Catalysed by 5'-nucleotidase: C7H62_2719; 5'/3'-nucleotidase: C7H62_0697.
- dGMP <=> dGDP. ATP + dGMP <=> ADP + dGDP (R02090, EC 2.7.4.8). Catalysed by guanylate kinase: C7H62_1244.
- N6-Succino-2-amino-2'-deoxyadenylate => dZMP. N6-Succino-2-amino-2'-deoxyadenylate <=> dZMP + Fumarate (R12851, EC 4.3.2.2). Catalysed by adenylosuccinate lyase: C7H62_0072.
- dZMP => dZDP. dZMP + ATP <=> dZDP + ADP (R12852, EC 2.7.4.8). Catalysed by guanylate kinase: C7H62_1244.
- dZDP => dZTP. dZDP + ATP <=> dZTP + ADP (R12853, EC 2.7.4.6). Catalysed by nucleoside-diphosphate kinase: C7H62_0232.
- Deoxyguanosine <=> Guanine. Deoxyguanosine + Orthophosphate <=> Guanine + 2-Deoxy-D-ribose 1-phosphate (R01969, EC 2.4.2.1). Catalysed by purine-nucleoside phosphorylase: C7H62_0717; purine-nucleoside phosphorylase: C7H62_2688.
- dGTP => Deoxyguanosine. dGTP + H2O <=> Deoxyguanosine + Triphosphate (R01856, EC 3.1.5.1). Catalysed by dGTPase: C7H62_1366.
- GTP => Guanosine 3'-diphosphate 5'-triphosphate. ATP + GTP <=> AMP + Guanosine 3'-diphosphate 5'-triphosphate (R00429, EC 2.7.6.5). Catalysed by GTP diphosphokinase / guanosine-3',5'-bis(diphosphate) 3'-diphosphatase: C7H62_1872.
- Guanosine 3'-diphosphate 5'-triphosphate <=> Guanosine 3',5'-bis(diphosphate). Guanosine 3'-diphosphate 5'-triphosphate + H2O <=> Guanosine 3',5'-bis(diphosphate) + Orthophosphate (R03409, EC 3.6.1.11, 3.6.1.40). Catalysed by exopolyphosphatase / guanosine-5'-triphosphate,3'-diphosphate pyrophosphatase: C7H62_2321.
- Guanosine 3',5'-bis(diphosphate) <=> GDP. Guanosine 3',5'-bis(diphosphate) + H2O <=> GDP + Diphosphate (R00336, EC 3.1.7.2). Catalysed by GTP diphosphokinase / guanosine-3',5'-bis(diphosphate) 3'-diphosphatase: C7H62_1872.
- GTP => 3',5'-Cyclic GMP. GTP <=> 3',5'-Cyclic GMP + Diphosphate (R00434, EC 4.6.1.1). Catalysed by adenylate cyclase: C7H62_2026.
- IDP <=> ITP. ATP + IDP <=> ADP + ITP (R00722, EC 2.7.4.6). Catalysed by nucleoside-diphosphate kinase: C7H62_0232.
- ITP => IMP. ITP + H2O <=> IMP + Diphosphate (R00720, EC 3.6.1.66). Catalysed by XTP/dITP diphosphohydrolase: C7H62_0062.
- alpha-D-Ribose 1-phosphate <=> D-Ribose 5-phosphate (R01057, EC 5.4.2.2). Catalysed by phosphoglucomutase: C7H62_0113.
- XTP => Xanthosine 5'-phosphate. XTP + H2O <=> Xanthosine 5'-phosphate + Diphosphate (R02720, EC 3.6.1.66). Catalysed by XTP/dITP diphosphohydrolase: C7H62_0062.
- dIDP <=> dITP. ATP + dIDP <=> ADP + dITP (R03530, EC 2.7.4.6). Catalysed by nucleoside-diphosphate kinase: C7H62_0232.
- dITP => 2'-Deoxyinosine 5'-phosphate. dITP + H2O <=> 2'-Deoxyinosine 5'-phosphate + Diphosphate (R03531, EC 3.6.1.66). Catalysed by XTP/dITP diphosphohydrolase: C7H62_0062.
- 3'-AMP => Adenosine. 3'-AMP + H2O <=> Adenosine + Orthophosphate (R01562, EC 3.1.3.6). Catalysed by 5'/3'-nucleotidase: C7H62_0697.
- Guanosine 3'-phosphate => Guanosine. Guanosine 3'-phosphate + H2O <=> Guanosine + Orthophosphate (R02148, EC 3.1.3.6). Catalysed by 5'/3'-nucleotidase: C7H62_0697.
- Sulfate => Adenylyl sulfate. ATP + Sulfate <=> Diphosphate + Adenylyl sulfate (R00529, EC 2.7.7.4). Catalysed by sulfate adenylyltransferase subunit 1: C7H62_1069; sulfate adenylyltransferase subunit 2: C7H62_1070.
- Adenylyl sulfate => 3'-Phosphoadenylyl sulfate. ATP + Adenylyl sulfate <=> ADP + 3'-Phosphoadenylyl sulfate (R00509, EC 2.7.1.25). Catalysed by adenylylsulfate kinase: C7H62_1071.

[Modules complete in this genome]
- De novo purine biosynthesis, PRPP + glutamine => IMP (M00048)
- Adenine ribonucleotide biosynthesis, IMP => ADP,ATP (M00049)
- Guanine ribonucleotide biosynthesis, IMP => GDP,GTP (M00050)
- Deoxyribonucleotide biosynthesis, ADP/GDP/CDP/UDP => dATP/dGTP/dCTP/dUTP (M00053)
- PRPP biosynthesis, ribose-5P => PRPP (M00005)
